Pathway: Protein export - Pyrobaculum aerophilum
KEGG pathway pai03060
Organism: Pyrobaculum aerophilum (Prokaryotes > Archaea > Thermoproteota > Pyrobaculum)
Genes are placed on KEGG's reference pathway by orthology. The organism may not use every step.
Class: Genetic Information Processing > Folding, sorting and degradation

The protein export is the active transport of proteins from the cytoplasm to the exterior of the cell, or to the periplasmic compartment in Gram-negative bacteria. The sec dependent pathway is the general protein export system that transports newly synthesized proteins into or across the cell membrane. The translocation channel is formed from a conserved trimeric membrane protein complex, called the Sec61/SecY complex. The twin-arginine translocation (Tat) pathway is another protein transport system that transports folded proteins in bacteria, archaea, and chloroplasts. Many Tat systems comprise three functionally different membrane proteins, TatA, TatB, and TatC, but TatA and TatE seem to have overlapping functions, with TatA having by far the more important role.

Genes:
- PAE3435: preprotein translocase secY subunit [K03076]
- PAE3365: signal recognition particle (srp54 family), putative [K03106; EC 3.6.5.4]
- PAE3100: signal recognition particle protein (docking protein), probable [K03110]
- PAE3332: signal recognition particle [K03105]
- PAE1427: arsenical pump-driving ATPase [K01551; EC 7.3.2.7, 7.3.-.-]
- PAE1546: conserved hypothetical protein [K03116]
- PAE1547: membrane protein (mttB family) [K03118]
- PAE0264: signal peptidase [K13280; EC 3.4.21.89]
